EMBL GEMs Chryseobacterium scophthalmum DSM 16779: Glycine and Serine Metabolism
Organism: Chryseobacterium scophthalmum DSM 16779
10 reactions and 10 genes.
The model file names no subsystems; reactions are grouped by the subsystem or pathway that their identifiers have in BiGG, VMH, KEGG or MetaCyc, so a group may be only a fragment of its pathway.

- NADP+ + D-Serine <-> 2-Aminomalonate semialdehyde + H+ + NADPH in the cytosol. D-serine dehydrogenase, encoded by WP_074230547.1.
- NADP+ + L-Serine <-> 2-Aminomalonate semialdehyde + H+ + NADPH in the cytosol. L-serine dehydrogenase (EC 1.1.1.276), encoded by WP_074230547.1.
- ATP + (R)-Glycerate -> D-Glycerate 2-phosphate + ADP + H+ in the cytosol. Glycerate kinase (EC 2.7.1.31), no gene assigned.
- 3-Phospho-D-glycerate + NAD+ -> 3-Phosphohydroxypyruvate + H+ + NADH in the cytosol. Phosphoglycerate dehydrogenase (EC 1.1.1.95), encoded by WP_074229258.1 or WP_074230352.1.
- 3-Phosphohydroxypyruvate + L-Glutamate -> 2-Oxoglutarate + O-Phospho-L-serine in the cytosol. Phosphoserine transaminase (EC 2.6.1.52), encoded by WP_074228975.1.
- H2O + O-Phospho-L-serine -> Phosphate + L-Serine in the cytosol. Phosphoserine phosphatase (L-serine) (EC 3.1.3.3), encoded by WP_074231875.1.
- L-Serine + 5,6,7,8-Tetrahydrofolate <-> Glycine + H2O + 5,10-Methylenetetrahydrofolate in the cytosol. Glycine hydroxymethyltransferase, reversible (EC 2.1.2.1), encoded by WP_074231360.1.
- Acetyl-CoA + Glycine <-> L-2-Amino-3-oxobutanoate + CoA in the cytosol. Glycine C-acetyltransferase (EC 2.3.1.37), encoded by WP_074229036.1 or WP_074231656.1.
- L-Serine -> Ammonium + Pyruvate in the cytosol. L-serine deaminase (EC 4.3.1.19), encoded by WP_074229688.1 or WP_074230436.1.
- D-Serine -> Ammonium + Pyruvate in the cytosol. D-serine deaminase (EC 4.3.1.18), no gene assigned.

Genes: WP_074230547.1, WP_074231360.1, WP_074229036.1, WP_074231656.1, WP_074229258.1, WP_074230352.1, WP_074228975.1, WP_074231875.1, WP_074229688.1, WP_074230436.1